Pathway: Galactose metabolism - Arcanobacterium wilhelmae
KEGG pathway awl00052
Organism: Arcanobacterium wilhelmae (Prokaryotes > Bacteria > Actinomycetota > Arcanobacterium)
Derived from the reference map by orthology, which does not show that the pathway is active here.
Class: Metabolism > Carbohydrate metabolism

[Galactose degradation, Leloir pathway, galactose => alpha-D-glucose-1P (module M00632, partly present)]
1. D-Galactose <=> alpha-D-Galactose (R10619, EC 5.1.3.3). Catalysed by aldose 1-epimerase: P8A24_03935.
2. alpha-D-Galactose => alpha-D-Galactose 1-phosphate. Reaction R01092. No gene is listed for this step.
3. alpha-D-Galactose 1-phosphate + UDP-glucose <=> UDP-alpha-D-galactose + D-Glucose 1-phosphate. Reaction R00955. No gene is listed for this step.
4. UDP-alpha-D-galactose <=> UDP-glucose. UDP-glucose <=> UDP-alpha-D-galactose (R00291, EC 5.1.3.2). Catalysed by UDP-glucose 4-epimerase: galE (P8A24_04065).

[Further reactions]
  D-Tagatose 6-phosphate <=> D-Tagatose 1,6-bisphosphate. D-Tagatose 6-phosphate + ATP <=> D-Tagatose 1,6-bisphosphate + ADP (R03236, EC 2.7.1.11). Catalysed by 6-phosphofructokinase 1: P8A24_02690.
  D-Tagatose 6-phosphate <=> D-Tagatose 1,6-bisphosphate. CTP + D-Tagatose 6-phosphate <=> CDP + D-Tagatose 1,6-bisphosphate (R03237, EC 2.7.1.11). Catalysed by 6-phosphofructokinase 1: P8A24_02690.
  D-Tagatose 6-phosphate <=> D-Tagatose 1,6-bisphosphate. UTP + D-Tagatose 6-phosphate <=> UDP + D-Tagatose 1,6-bisphosphate (R03238, EC 2.7.1.11). Catalysed by 6-phosphofructokinase 1: P8A24_02690.
  D-Tagatose 6-phosphate <=> D-Tagatose 1,6-bisphosphate. ITP + D-Tagatose 6-phosphate <=> IDP + D-Tagatose 1,6-bisphosphate (R03239, EC 2.7.1.11). Catalysed by 6-phosphofructokinase 1: P8A24_02690.
  alpha-D-Glucose <=> alpha-D-Glucose 6-phosphate. ATP + alpha-D-Glucose <=> ADP + alpha-D-Glucose 6-phosphate (R01786, EC 2.7.1.2). Catalysed by glucokinase: P8A24_07940, P8A24_08160.
  alpha-D-Galactosyl-(1->3)-1D-myo-inositol <=> D-Galactose + myo-Inositol. alpha-D-Galactosyl-(1->3)-1D-myo-inositol + H2O <=> myo-Inositol + D-Galactose (R01194, EC 3.2.1.22). Catalysed by alpha-galactosidase: P8A24_03825.
  Raffinose => Sucrose. Raffinose + H2O <=> D-Galactose + Sucrose (R01103, EC 3.2.1.22). Catalysed by alpha-galactosidase: P8A24_03825.
  Sucrose => D-Glucose + D-Fructose. Sucrose + H2O <=> D-Fructose + D-Glucose (R00801, EC 3.2.1.20). Catalysed by alpha-glucosidase: P8A24_06865, P8A24_08470.
  Melibiose => D-Galactose + D-Glucose. Melibiose + H2O <=> D-Galactose + D-Glucose (R01101, EC 3.2.1.22). Catalysed by alpha-galactosidase: P8A24_03825.
  Stachyose => D-Galactose + Raffinose. Stachyose + H2O <=> Raffinose + D-Galactose (R03634, EC 3.2.1.22). Catalysed by alpha-galactosidase: P8A24_03825.
  D-Gal alpha 1->6D-Gal alpha 1->6D-Glucose => Melibiose + D-Galactose. D-Gal alpha 1->6D-Gal alpha 1->6D-Glucose + H2O <=> D-Galactose + Melibiose (R05549, EC 3.2.1.22). Catalysed by alpha-galactosidase: P8A24_03825.
  D-Glucose 1-phosphate <=> UDP-glucose. UTP + D-Glucose 1-phosphate <=> Diphosphate + UDP-glucose (R00289, EC 2.7.7.9). Catalysed by UTP--glucose-1-phosphate uridylyltransferase: P8A24_08600.
  D-Glucose 1-phosphate <=> alpha-D-Glucose 6-phosphate (R00959, EC 5.4.2.2). Catalysed by phosphoglucomutase: pgm (P8A24_00745).
  3-beta-D-Galactosyl-sn-glycerol <=> Glycerol + D-Galactose. 3-beta-D-Galactosyl-sn-glycerol + H2O <=> D-Galactose + Glycerol (R01104, EC 3.2.1.22). Catalysed by alpha-galactosidase: P8A24_03825.
  Epimelibiose <=> D-Mannose + D-Galactose. Epimelibiose + H2O <=> D-Mannose + D-Galactose (R01329, EC 3.2.1.22). Catalysed by alpha-galactosidase: P8A24_03825.
  Melibiitol <=> D-Sorbitol + D-Galactose. Melibiitol + H2O <=> D-Sorbitol + D-Galactose (R02926, EC 3.2.1.22). Catalysed by alpha-galactosidase: P8A24_03825.
